Aminoacyl-tRNA synthetases in Paludicola MB14-C6

Genome GCF_030908625.1 (Clostridia); 22 of 26 orthologous groups present.

- AlaS, Alanyl-tRNA synthetase (COG0013; EC 6.1.1.7): RBG61_RS08190 (WP_307942504.1, 874 aa)
- AsnS, Aspartyl/asparaginyl-tRNA synthetase (COG0017; EC 6.1.1.22): RBG61_RS10890 (WP_307943371.1, 463 aa)
- ArgS, Arginyl-tRNA synthetase (COG0018; EC 6.1.1.19): RBG61_RS08620 (WP_307942667.1, 564 aa)
- AspS, Aspartyl-tRNA synthetase (COG0173; EC 6.1.1.12): RBG61_RS07550 (WP_307947219.1, 591 aa)
- CysS, Cysteinyl-tRNA synthetase (COG0215; EC 6.1.1.16): RBG61_RS10725 (WP_307943308.1, 465 aa)
- GatA, Asp-tRNAAsn/Glu-tRNAGln amidotransferase A subunit or related amidase (COG0154; EC 6.3.5.7): RBG61_RS00370 (WP_307944594.1, 453 aa), RBG61_RS00440 (WP_307944611.1, 446 aa), RBG61_RS01510 (WP_307944999.1, 486 aa)
- GatB, Asp-tRNAAsn/Glu-tRNAGln amidotransferase B subunit (COG0064): RBG61_RS01505 (WP_307944997.1, 476 aa)
- GatC, Asp-tRNAAsn/Glu-tRNAGln amidotransferase C subunit (COG0721): RBG61_RS01515 (WP_307945001.1, 89 aa)
- GRS1, Glycyl-tRNA synthetase (COG0423; EC 6.1.1.14): RBG61_RS09025 (WP_307942819.1, 458 aa)
- HisS, Histidyl-tRNA synthetase (COG0124; EC 6.1.1.21): RBG61_RS07555 (WP_307942325.1, 446 aa)
- IleS, Isoleucyl-tRNA synthetase (COG0060; EC 6.1.1.5): RBG61_RS00185 (WP_307944546.1, 926 aa)
- LeuS, Leucyl-tRNA synthetase (COG0495; EC 6.1.1.4): RBG61_RS03130 (WP_307945657.1, 801 aa)
- LysU, Lysyl-tRNA synthetase (class II) (COG1190; EC 6.1.1.6): RBG61_RS02500 (WP_307945422.1, 499 aa)
- MetG, Methionyl-tRNA synthetase (COG0143; EC 6.1.1.10): RBG61_RS02210 (WP_307945293.1, 644 aa)
- PheS, Phenylalanyl-tRNA synthetase alpha subunit (COG0016; EC 6.1.1.20): RBG61_RS05220 (WP_307946418.1, 339 aa)
- PheT, Phenylalanyl-tRNA synthetase beta subunit (COG0072; EC 6.1.1.20): RBG61_RS05225 (WP_307946420.1, 790 aa)
- ProS, Prolyl-tRNA synthetase (COG0442; EC 6.1.1.15): RBG61_RS08340 (WP_307942560.1, 479 aa)
- SerS, Seryl-tRNA synthetase (COG0172; EC 6.1.1.11): RBG61_RS07130 (WP_307942221.1, 425 aa)
- TrpS, Tryptophanyl-tRNA synthetase (COG0180; EC 6.1.1.2): RBG61_RS04865 (WP_307946272.1, 335 aa)
- TyrS, Tyrosyl-tRNA synthetase (COG0162; EC 6.1.1.1): RBG61_RS11445 (WP_307943589.1, 407 aa)
- ThrS, Threonyl-tRNA synthetase (COG0441; EC 6.1.1.3): RBG61_RS05985 (WP_307946722.1, 646 aa)
- ValS, Valyl-tRNA synthetase (COG0525; EC 6.1.1.9): RBG61_RS03725 (WP_307945905.1, 872 aa)
Not found in this genome: GlyS (COG0751), GlyQ (COG0752), LysS (COG1384), SepRS (COG2024)
